Pathway: Ribosome - Xanthomonas phaseoli
KEGG pathway xph03010
Organism: Xanthomonas phaseoli (Prokaryotes > Bacteria > other Gammaproteobacteria > Xanthomonas)
Projected from a reference pathway through KEGG orthologs, so not all of it need apply to this organism.
Class: Genetic Information Processing > Translation

## Genes
  XppCFBP6546P_12770 (XppCFBP6546_12770): 16S ribosomal RNA [K01977]
  XppCFBP6546P_14925 (XppCFBP6546_14925): 16S ribosomal RNA [K01977]
  XppCFBP6546P_12785 (XppCFBP6546_12785): 23S ribosomal RNA [K01980]
  XppCFBP6546P_14940 (XppCFBP6546_14940): 23S ribosomal RNA [K01980]
  rrf (XppCFBP6546_12790): 5S ribosomal RNA [K01985]
  rrf (XppCFBP6546_14945): 5S ribosomal RNA [K01985]
  rpsA (XppCFBP6546_01535): 30S ribosomal protein S1 [K02945]
  rpsB (XppCFBP6546_04295): 30S ribosomal protein S2 [K02967]
  rpsC (XppCFBP6546_06610): 30S ribosomal protein S3 [K02982]
  rpsD (XppCFBP6546_06525): 30S ribosomal protein S4 [K02986]
  rpsE (XppCFBP6546_06555): 30S ribosomal protein S5 [K02988]
  rpsF (XppCFBP6546_18400): 30S ribosomal protein S6 [K02990]
  rpsG (XppCFBP6546_06675): 30S ribosomal protein S7 [K02992]
  rpsH (XppCFBP6546_06570): 30S ribosomal protein S8 [K02994]
  rpsI (XppCFBP6546_09315): 30S ribosomal protein S9 [K02996]
  rpsJ (XppCFBP6546_06645): 30S ribosomal protein S10 [K02946]
  rpsK (XppCFBP6546_06530): 30S ribosomal protein S11 [K02948]
  rpsL (XppCFBP6546_06680): 30S ribosomal protein S12 [K02950]
  rpsM (XppCFBP6546_06535): 30S ribosomal protein S13 [K02952]
  rpsN (XppCFBP6546_06575): 30S ribosomal protein S14 [K02954]
  rpsO (XppCFBP6546_22485): 30S ribosomal protein S15 [K02956]
  rpsP (XppCFBP6546_05025): 30S ribosomal protein S16 [K02959]
  rpsQ (XppCFBP6546_06595): 30S ribosomal protein S17 [K02961]
  rpsR (XppCFBP6546_18405): 30S ribosomal protein S18 [K02963]
  rpsS (XppCFBP6546_06620): 30S ribosomal protein S19 [K02965]
  rpsT (XppCFBP6546_05225): 30S ribosomal protein S20 [K02968]
  rpsU (XppCFBP6546_15035): 30S ribosomal protein S21 [K02970]
  XppCFBP6546P_21730 (XppCFBP6546_21730): 30S ribosomal protein THX [K19033]
  rplA (XppCFBP6546_06705): 50S ribosomal protein L1 [K02863]
  rplB (XppCFBP6546_06625): 50S ribosomal protein L2 [K02886]
  rplC (XppCFBP6546_06640): 50S ribosomal protein L3 [K02906]
  rplD (XppCFBP6546_06635): 50S ribosomal protein L4 [K02926]
  rplE (XppCFBP6546_06580): 50S ribosomal protein L5 [K02931]
  rplF (XppCFBP6546_06565): 50S ribosomal protein L6 [K02933]
  rplI (XppCFBP6546_18410): 50S ribosomal protein L9 [K02939]
  rplJ (XppCFBP6546_06700): 50S ribosomal protein L10 [K02864]
  rplK (XppCFBP6546_06710): 50S ribosomal protein L11 [K02867]
  rplL (XppCFBP6546_06695): 50S ribosomal protein L7/L12 [K02935]
  rplM (XppCFBP6546_09320): 50S ribosomal protein L13 [K02871]
  rplN (XppCFBP6546_06590): 50S ribosomal protein L14 [K02874]
  rplO (XppCFBP6546_06545): 50S ribosomal protein L15 [K02876]
  rplP (XppCFBP6546_06605): 50S ribosomal protein L16 [K02878]
  rplQ (XppCFBP6546_06515): 50S ribosomal protein L17 [K02879]
  rplR (XppCFBP6546_06560): 50S ribosomal protein L18 [K02881]
  rplS (XppCFBP6546_05010): 50S ribosomal protein L19 [K02884]
  rplT (XppCFBP6546_19440): 50S ribosomal protein L20 [K02887]
  rplU (XppCFBP6546_05240): 50S ribosomal protein L21 [K02888]
  rplV (XppCFBP6546_06615): 50S ribosomal protein L22 [K02890]
  rplW (XppCFBP6546_06630): 50S ribosomal protein L23 [K02892]
  rplX (XppCFBP6546_06585): 50S ribosomal protein L24 [K02895]
  XppCFBP6546P_06760 (XppCFBP6546_06760): 50S ribosomal protein L25/general stress protein Ctc [K02897]
  rpmA (XppCFBP6546_05235): 50S ribosomal protein L27 [K02899]
  rpmB (XppCFBP6546_13605): 50S ribosomal protein L28 [K02902]
  rpmC (XppCFBP6546_06600): 50S ribosomal protein L29 [K02904]
  rpmD (XppCFBP6546_06550): 50S ribosomal protein L30 [K02907]
  XppCFBP6546P_17270 (XppCFBP6546_17270): type B 50S ribosomal protein L31 [K02909]
  rpmF (XppCFBP6546_05980): 50S ribosomal protein L32 [K02911]
  rpmG (XppCFBP6546_13610): 50S ribosomal protein L33 [K02913]
  rpmH (XppCFBP6546_11840): 50S ribosomal protein L34 [K02914]
  rpmI (XppCFBP6546_19435): 50S ribosomal protein L35 [K02916]
  ykgO (XppCFBP6546_01525): type B 50S ribosomal protein L36 [K02919]
